A KEGG organism pathway
Organism: Leptospira gorisiae (Prokaryotes > Bacteria > Spirochaetota > Leptospira)
Genes are placed on KEGG's reference pathway by orthology. The organism may not use every step.
Only part of this genome's gene assignments is listed here.

Reactions:
  L-Alanine <=> D-Alanine (R00401, EC 5.1.1.1). Catalysed by alanine racemase: alr (AB3N59_18390).
  D-Alanine => D-Alanyl-D-alanine. ATP + 2 D-Alanine <=> ADP + Orthophosphate + D-Alanyl-D-alanine (R01150, EC 6.3.2.4). Catalysed by D-alanine-D-alanine ligase: AB3N59_08490.
  D-Glutamine => D-Glutamate. D-Glutamine + H2O <=> D-Glutamate + Ammonia (R01579, EC 3.5.1.2). Catalysed by phosphoribosylformylglycinamidine synthase subunit PurQ / glutaminase: purQ (AB3N59_03700).
  D-Glutamate => UDP-N-acetylmuramoyl-L-alanyl-D-glutamate. ATP + UDP-N-acetylmuramoyl-L-alanine + D-Glutamate <=> ADP + Orthophosphate + UDP-N-acetylmuramoyl-L-alanyl-D-glutamate (R02783, EC 6.3.2.9). Catalysed by UDP-N-acetylmuramoylalanine--D-glutamate ligase: murD (AB3N59_13435).
  L-Glutamate <=> D-Glutamate (R00260, EC 5.1.1.3). Catalysed by glutamate racemase: murI (AB3N59_06160).
  LL-2,6-Diaminoheptanedioate <=> meso-2,6-Diaminoheptanedioate (R02735, EC 5.1.1.7). Catalysed by diaminopimelate epimerase: dapF (AB3N59_00360).
  meso-2,6-Diaminoheptanedioate => L-Lysine. meso-2,6-Diaminoheptanedioate <=> L-Lysine + CO2 (R00451, EC 4.1.1.20). Catalysed by diaminopimelate decarboxylase: AB3N59_04000.

Name of this pathway: D-Amino acid metabolism - Leptospira gorisiae
KEGG pathway lgor00470
Class: Metabolism > Metabolism of other amino acids
